(R)-mevalonate biosynthesis in Cyanidiococcus yangmingshanensis

Class: Metabolic intermediate biosynthesis. Proteins placed by automatic annotation (unreviewed entries).

Sub-pathway: (R)-mevalonate from acetyl-CoA
Step 2 of 3: hydroxymethylglutaryl-CoA synthase (EC 2.3.3.10). Genes: HMGCS1 (F1559_003144, A0A7J7IL57)
  acetoacetyl-CoA + acetyl-CoA + H2O = (3S)-3-hydroxy-3-methylglutaryl-CoA + CoA + H(+) [RHEA:10188]
